S-adenosyl-L-methionine biosynthesis in Altererythrobacter xiamenensis

Class: Amino-acid biosynthesis. Proteins placed by automatic annotation (unreviewed entries).

Sub-pathway: S-adenosyl-L-methionine from L-methionine
Step 1 of 1: methionine adenosyltransferase (EC 2.5.1.6). Genes: metK (SAMN06297468_1524, A0A1Y6F6Y5)
  L-methionine + ATP + H2O = S-adenosyl-L-methionine + phosphate + diphosphate [RHEA:21080]
